Organism: Homo sapiens
Evidence: text mining, prediction, high-throughput screens or automatic expansion of pathway diagrams; not curated as such by hand

Text-mined or predicted regulation:
1. Transcription factors without a cited paper, each regulates transcription of [this gene product]: E2F1, TFAP2C [PAZAR, DoRothEA confidence D]

Intercellular roles and location: intracellular

Target: WASH4P
Identifier: A8MWX3
Protein name: Putative WAS protein family homolog 4